Metabolic epileptic disorders
Organism: Rattus norvegicus. WikiPathways WP5355.
This pathway was inferred from Homo sapiens pathway WP5355.gpml (WP5355_r129474) with a 94.0% conversion rate.
Classified as: molybdenum cofactor deficiency pathway; neuropsychiatric disease pathway; metabolic disease pathway; Glut1 deficiency syndrome pathway; epilepsy

A network pathway of nine metabolic epileptic disorders

How the pathway is wired:
- citrate leads to citrate [cytosol] (catalysed by Slc25a5; PMID 31959914)
- citrate [cytosol] inhibits zinc [cytosol]
- citrate [cytosol] is converted to 2-oxoglutarate [cytosol] (catalysed by Aco1 [cytosol])
- citrate [cytosol] inhibits (PKM1, Pklr, PKM2)
- 2-oxoglutarate [cytosol] inhibits Glutamine deprivation [cytosol]
- Biotin leads to Biotin [cytosol] (PMID 32809442)
- Biotin + Water leads to Biocytin + L-lysine (catalysed by Btd; PMID 32809442)
- Biotin [cytosol] + ATP [cytosol] is converted to Biotinyl-5'-AMP [cytosol] + Pyrophosphate [cytosol] (catalysed by Hlcs [cytosol]; PMID 32809442)
- Biotinyl-5'-AMP [cytosol] is converted to Biotin carboxyl carrier protein [cytosol] (catalysed by Hlcs [cytosol]; PMID 32809442)
- Biotin carboxyl carrier protein [cytosol] is converted to Biocytin [cytosol] (catalysed by Spcs1 [endoplasmic reticullum])
- Biocytin leads to Biocytin [cytosol] (PMID 28682309)
- L-Pipecolic acid [cytosol] + Oxygen [perixosome] leads to (S)-2,3,4,5-tetrahydropyridine -2-carboxylic acid [cytosol] + Hydrogen peroxide [perixosome] (catalysed by FAD [perixosome]; PMID 31849043, 35053812)
- (S)-2,3,4,5-tetrahydropyridine -2-carboxylic acid [cytosol] leads to Allysine [cytosol] + Water [cytosol] (PMID 31849043, 35053812)
- (S)-2,3,4,5-tetrahydropyridine -2-carboxylic acid [cytosol] binds Pyridoxal 5'-phosphate [cytosol] (PMID 31849043, 35053812)
- Allysine [cytosol] leads to Allysine [mitochondrion] (PMID 31849043)
- Allysine [mitochondrion] + NADPH [mitochondrion] leads to Aminoadipic acid [mitochondrion] + NADP [mitochondrion] (catalysed by Aldh7a1 [mitochondrion]; PMID 31849043, 35053812)
- Aminoadipic acid [mitochondrion] + L-Glutamic acid [mitochondrion] is converted to Oxoadipic acid [mitochondrion] + Oxoglutaric acid [mitochondrion] (catalysed by Aadat [mitochondrion]; PMID 12126930)
- Oxoadipic acid [mitochondrion] is converted to Glutaryl-CoA [mitochondrion] (also taking part, side not shown in the drawing: Coenzyme A [mitochondrion]; catalysed by Dhtkd1 [mitochondrion]; PMID 35052424)
- Glutaryl-CoA [mitochondrion] is converted to Crotonoyl-CoA [mitochondrion] + Carbon dioxide [mitochondrion] (catalysed by Gcdh [mitochondrion]; PMID 17176108)
- Crotonoyl-CoA [mitochondrion] is converted to 3-Hydroxybutyryl-CoA [mitochondrion] (also taking part, side not shown in the drawing: Water [mitochondrion]; catalysed by Echs1 [mitochondrion]; PMID 25125611)
- 3-Hydroxybutyryl-CoA [mitochondrion] + NAD [mitochondrion] is converted to Acetoacetyl-CoA [mitochondrion] + NADH [mitochondrion] (catalysed by Hadh [mitochondrion]; PMID 16725361)
- Acetoacetyl-CoA [mitochondrion] is converted to Acetyl-CoA [mitochondrion] (also taking part, side not shown in the drawing: Coenzyme A [mitochondrion]; catalysed by Acat1 [mitochondrion]; PMID 7728148)
- Acetyl-CoA [mitochondrion] leads to [TCA Cycle] [mitochondrion]
- [TCA Cycle] [mitochondrion] leads to citrate [cytosol] (catalysed by Slc25a1 [cytosol]; PMID 29031613)
- [TCA Cycle] [mitochondrion] leads to Malate [mitochondrion]
- Malate [mitochondrion] is converted to Oxaloacetate [mitochondrion] (catalysed by Mdh2 [mitochondrion])
- Malate [mitochondrion] leads to Malate [cytosol]
- Oxaloacetate [mitochondrion] is converted to Aspartate [mitochondrion] (catalysed by GOT2 [mitochondrion])
- Oxaloacetate [mitochondrion] is converted to Malate [mitochondrion] (catalysed by Mdh2 [mitochondrion])
- Aspartate [mitochondrion] leads to Aspartate [cytosol]
- Aspartate [mitochondrion] is converted to Oxaloacetate [mitochondrion] (catalysed by GOT2 [mitochondrion])
- Aspartate [cytosol] leads to Aspartate [mitochondrion]
- Aspartate [cytosol] is converted to Oxaloacetate [cytosol] (catalysed by Got1 [cytosol])
- Oxaloacetate [cytosol] is converted to Aspartate [cytosol] (catalysed by Got1 [cytosol])
- Oxaloacetate [cytosol] is converted to P-enolpyruvate [cytosol] (catalysed by Pck1 [cytosol])
- Oxaloacetate [cytosol] is converted to Malate [cytosol] (catalysed by Mdh1 [cytosol])
- P-enolpyruvate [cytosol] is converted to 2P-Glycerate [cytosol] (catalysed by Eno3:ENO1:Eno2 complex)
- P-enolpyruvate [cytosol] is converted to Pyruvate [cytosol] (catalysed by (PKM1, Pklr, PKM2))
- 2P-Glycerate [cytosol] is converted to 3P-Glycerate [cytosol] (catalysed by Pgam2:Pgam1 complex)
- 2P-Glycerate [cytosol] is converted to P-enolpyruvate [cytosol] (catalysed by Eno3:ENO1:Eno2 complex)
- 3P-Glycerate [cytosol] is converted to 1,3BP-Glycerate [cytosol] (catalysed by (PGK1, Pgk2))
- 3P-Glycerate [cytosol] is converted to 2P-Glycerate [cytosol] (catalysed by Pgam2:Pgam1 complex)
- 3P-Glycerate [cytosol] is converted to Phosphohydroxypyruvic acid [cytosol] (catalysed by PHGDH [cytosol]; PMID 23463425)
- 1,3BP-Glycerate [cytosol] is converted to Glyceraldehyde 3P [cytosol] (catalysed by Gapdh-ps1 [cytosol])
- 1,3BP-Glycerate [cytosol] is converted to 3P-Glycerate [cytosol] (catalysed by (PGK1, Pgk2))
- Glyceraldehyde 3P [cytosol] is converted to Fructose-1,6BP [cytosol] (catalysed by (Aldoart2, Aldoc, Aldob))
- Glyceraldehyde 3P [cytosol] is converted to Dihydroxyacetone-P [cytosol]
- Glyceraldehyde 3P [cytosol] is converted to 1,3BP-Glycerate [cytosol] (catalysed by Gapdh-ps1 [cytosol])
- Fructose-1,6BP [cytosol] is converted to Fructose 6P [cytosol] (inhibited by citrate [cytosol]; catalysed by (Fbp1, Fbp2))
- Fructose-1,6BP [cytosol] is converted to Glyceraldehyde 3P [cytosol] + Dihydroxyacetone-P [cytosol] (catalysed by (Aldoart2, Aldoc, Aldob))
- Fructose 6P [cytosol] is converted to Glucose-6P [cytosol] (catalysed by Gpi [cytosol])
- Fructose 6P [cytosol] is converted to Fructose-1,6BP [cytosol] (catalysed by (Pfkp, Pfkm, Pfkl))
- Glucose-6P [cytosol] is converted to Glucose [cytosol] (catalysed by G6PC [cytosol])
- Glucose-6P [cytosol] is converted to Glucose-6P (open) [cytosol] (catalysed by PGI [cytosol])
- Glucose [cytosol] leads to Glucose (stimulated by (Slc2a2, Slc2a5, Slc2a1, Slc2a4, SLC2A3))
- Glucose [cytosol] is converted to Glucose-6P [cytosol] (catalysed by (Hk1, Hk3, Hk2, Gck))
- Glucose leads to Glucose [cytosol] (stimulated by (Slc2a2, Slc2a5, Slc2a1, Slc2a4, SLC2A3))
- Glucose-6P (open) [cytosol] is converted to Fructose 6P (open) [cytosol] (catalysed by PGI [cytosol])
- Fructose 6P (open) [cytosol] is converted to Fructose 6P [cytosol] (catalysed by PGI [cytosol])
- Dihydroxyacetone-P [cytosol] is converted to Glyceraldehyde 3P [cytosol] (catalysed by Tpi1 [cytosol])
- Phosphohydroxypyruvic acid [cytosol] is converted to 3P-Glycerate [cytosol] (catalysed by PHGDH [cytosol]; PMID 23463425)
- Phosphohydroxypyruvic acid [cytosol] is converted to Phosphoserine [cytosol] (catalysed by AABR07011698.1 [cytosol]; PMID 23463425)
- Phosphoserine [cytosol] is converted to Phosphohydroxypyruvic acid [cytosol] + NADH (catalysed by Gatm [cytosol], Sfxn1 [mitochondrion], Gpt [mitochondrion], AABR07011698.1 [cytosol]; PMID 23463425)
- Phosphoserine [cytosol] + Phosphate [cytosol] is converted to L-serine [cytosol] + Water [cytosol] (catalysed by Psph [cytosol]; PMID 23463425)
- L-serine [cytosol] + Homocysteine [cytosol] is converted to L-cystathionine [cytosol] + Water [cytosol] (catalysed by Cbs [cytosol]; PMID 22566694)
- L-cystathionine [cytosol] + Water [cytosol] is converted to L-cysteine [cytosol] + 2-Ketobutyric acid [cytosol] (catalysed by Cth [cytosol]; PMID 22566694)
- Pyruvate [cytosol] leads to Pyruvate [mitochondrion] (catalysed by AABR07054456.2 (Mpc1l-ps3) [cytosol])
- Pyruvate [cytosol] is converted to Lactate [cytosol] (catalysed by Ldhal6b:LDHA:Ldhc:Ldhb complex)
- Pyruvate [mitochondrion] leads to Oxaloacetate [mitochondrion] (catalysed by Pc [mitochondrion])
- Pyruvate [mitochondrion] is converted to Acetyl-CoA [mitochondrion] (catalysed by Dld:Pdha1l1:DLAT (Dlat-ps1) complex)
- Lactate [cytosol] is converted to Pyruvate [cytosol] (catalysed by Ldhal6b:LDHA:Ldhc:Ldhb complex)
- Malate [cytosol] is converted to Oxaloacetate [cytosol] (catalysed by Mdh1 [cytosol])
- Malate [cytosol] leads to Malate [mitochondrion]
- L-lysine leads to L-lysine (PMID 28682309)
- L-lysine leads to L-lysine [cytosol] (catalysed by Slc7a2 [cytosol]; PMID 35053812)
- L-lysine [cytosol] leads to L-lysine [mitochondrion] (catalysed by Slc7a2 [cytosol])
- L-lysine [mitochondrion] + (NADPH, Oxoglutaric acid) leads to Saccharopine [mitochondrion] + (Water, NADP) (catalysed by Aass [mitochondrion]; PMID 31849043, 35053812)
- Saccharopine [mitochondrion] + (NADPH, L-Glutamic acid) leads to Allysine [mitochondrion] + (Water, NADP) (catalysed by Aass [mitochondrion]; PMID 31849043, 35053812)
- L-alanine leads to L-alanine [mitochondrion] (catalysed by Slc1a5 [cytosol])
- L-alanine [mitochondrion] + Oxoglutaric acid [mitochondrion] is converted to L-glutamic acid [mitochondrion] + Pyruvate [mitochondrion]
- L-glutamic acid [mitochondrion] + Water [mitochondrion] leads to Oxoglutaric acid [mitochondrion] + Ammonia [mitochondrion] (catalysed by Glud1 [mitochondrion])
- L-Glutamine leads to L-Glutamine [mitochondrion] (catalysed by Slc1a5 [cytosol])
- L-Glutamine [mitochondrion] + Water [mitochondrion] leads to L-glutamic acid [mitochondrion] + Ammonia [mitochondrion] (catalysed by Gls2 [mitochondrion])
- Ammonia [mitochondrion] + (Water, ATP) leads to Carbamoyl phosphate [mitochondrion] + (Phosphoric acid, ADP) (catalysed by Cps1 [mitochondrion])
- Dihydrolipoate + NAD [mitochondrion] leads to (R)-Lipoic acid [mitochondrion] + NADH [mitochondrion] (catalysed by Dld [mitochondrion])
- Homocysteine [cytosol] is converted to Cysteine [cytosol] (PMID 33017596)
- Cysteine [cytosol] is converted to Hydrogen sulfide [cytosol] (catalysed by Cbs [cytosol])
- Cysteine [cytosol] is converted to Cysteine sulfinic acid [cytosol] (catalysed by Cdo1 [cytosol])
- Hydrogen sulfide [cytosol] is converted to Glutathione perfsulfide [cytosol] (catalysed by Sqor [cytosol])
- Glutathione perfsulfide [cytosol] is converted to sulfite [cytosol] (catalysed by Ethe1 [cytosol])
- sulfite [cytosol] is converted to Sulfate [cytosol] (catalysed by Suox [cytosol]; PMID 33017596)
- Cysteine sulfinic acid [cytosol] is converted to 3-Sulfinylpyruvic acid [cytosol]
- 3-Sulfinylpyruvic acid [cytosol] is converted to sulfite [cytosol] (PMID 33017596)
- Citrulline [mitochondrion] + Carbamoyl phosphate [mitochondrion] leads to Ornithine [mitochondrion] + Phosphate [mitochondrion] (catalysed by Otc [mitochondrion])
- Citrulline [mitochondrion] is converted to Citrulline [cytosol] (catalysed by Slc25a15 [cytosol])
- Citrulline [cytosol] + (ATP, L-aspartic acid) leads to Argininosuccinic acid [cytosol] + (AMP, NADP) (catalysed by Ass1 [cytosol]; PMID 29493985, 20301631)
- Argininosuccinic acid [cytosol] leads to L-arginine [cytosol] + Fumaric acid [cytosol] (catalysed by Asl [cytosol])
- L-arginine [cytosol] is converted to Guanidoacetic acid [cytosol]
- L-arginine [cytosol] + Water [cytosol] leads to Ornithine [cytosol] + Urea [cytosol] (catalysed by Arg1 [cytosol])
- Guanidoacetic acid [cytosol] + S-Adenosylmethionine [cytosol] leads to Creatine [cytosol] + S-Adenosylhomocysteine [cytosol] (catalysed by Gamt [cytosol]; PMID 23157605, 28055022)
- Ornithine [cytosol] leads to Ornithine [mitochondrion] (catalysed by Slc25a15 [mitochondrion])
- GTP [cytosol] is converted to Metabolite [cytosol] (catalysed by Mocs1 [cytosol]; PMID 32099439)
- Metabolite [cytosol] is converted to Metabolite [cytosol] (catalysed by (Mocs2, Mocs3); PMID 32099439)
- Metabolite [cytosol] is converted to MoCo [cytosol] (catalysed by Gphn [cytosol]; PMID 32099439)
- MoCo [cytosol] leads to Xdh [perixosome] (dashed line)
- MoCo [cytosol] leads to Suox [cytosol] (dashed line)
- hypoxanthine [cytosol] is converted to xanthine [cytosol] (catalysed by Xdh [perixosome]; PMID 11332461)
- xanthine [cytosol] is converted to Uric acid [cytosol] (catalysed by Xdh [perixosome]; PMID 11332461)
- Fumaric acid [cytosol] leads to [TCA Cycle] [mitochondrion]
- Glycine [mitochondrion] + (R)-Lipoic acid [mitochondrion] leads to 8-[(Aminomethyl)sulfanyl]-6- sulfanyloctanoic acid [mitochondrion] + Carbon dioxide [mitochondrion] (catalysed by Gldc [mitochondrion])
- Glycine [mitochondrion] leads to L-serine [mitochondrion] (catalysed by Shmt1 [mitochondrion]; PMID 30442778)
- Glycine [mitochondrion] leads to Guanidoacetic acid [cytosol] + L-arginine [cytosol] + Orotidylic acid [cytosol] (catalysed by Gldc [mitochondrion])
- 8-[(Aminomethyl)sulfanyl]-6- sulfanyloctanoic acid [mitochondrion] leads to 5,10-Methylene-THF [mitochondrion] + Dihydrolipoate + Ammonia [mitochondrion] (catalysed by Amt [mitochondrion])
- L-serine [mitochondrion] leads to Glycine [mitochondrion] (catalysed by Shmt1 [mitochondrion]; PMID 30442778)
- L-serine [mitochondrion] leads to L-serine [cytosol] (PMID 30442778)

Also drawn, without a connecting line: Hydrogen Ion

Members (91): Gatm, Mocs1, Gldc, Slc25a1, Xdh, Spcs1, Cdo1, Slc7a2, Gpt, Suox, Slc25a5, Slc25a15, Ethe1, Acat1, Btd, Slc1a5, Cbs, Aass, Aldh7a1, Hlcs, Amt, Dld, Gamt, Asl, Ass1, Arg1, Otc, Cps1, Gls2, Glud1, Dhtkd1, Aadat, Gcdh, Echs1, Hadh, Pc, Got2, Pdha1l1, Mdh2, Dlat-ps1, Mpc2, Mpc1l-ps3, Tpi1, Pfkp, Fbp1, Aldoart2, Ldhal6b, PKM1, Aldoc, Slc2a2, Got1, Gapdh-ps1, Pfkm, Pgk1, Mdh1, Pklr, Slc2a5, Ldha, Hk1, Slc2a1, Pgam2, Pfkl, Eno3, Eno1, Ldhc, Hk3, Ldhb, Eno2, Hk2, Pck1, Pgk2, Slc2a4, Fbp2, Slc2a3, Gck, Pgam1, PKM2, Aldob, Gpi, Aco1, Sfxn1, Shmt1, Shmt2, Psph, AABR07011698.1, PHGDH, Cth, Sqor, Mocs2, Gphn, Mocs3

Compounds: citrate (CHEBI:16947), Glycine (HMDB0000123), 8-[(Aminomethyl)sulfanyl]-6- sulfanyloctanoic acid (HMDB13639), Allysine (HMDB01263), MoCo (CHEBI:60525), L-cysteine (CHEBI:17561), Biotinyl-5'-AMP (HMDB04220), L-glutamic acid (CHEBI:16015), Ammonia (HMDB00051), Phosphate (HMDB01429), Crotonoyl-CoA (CHEBI:15473), L-serine (CHEBI:33384), Metabolite, Sulfate (HMDB0001448), Acetoacetyl-CoA (HMDB01484), Homocysteine (HMDB00742), Glutathione perfsulfide (CHEBI:58905), Oxoadipic acid (HMDB00225), Biocytin (HMDB0003134), L-Pipecolic acid (HMDB00716), Uric acid (CHEBI:17775), NAD (HMDB00902), Glutaryl-CoA (CHEBI:15524), Orotidylic acid (HMDB00218), GTP (CHEBI:37565), Hydrogen sulfide (HMDB03276), zinc (CHEBI:27363), Cysteine sulfinic acid (HMDB0250705), Phosphoserine (CHEBI:15811), 2-oxoglutarate (CHEBI:16810), Biotin (HMDB00030), 2-Ketobutyric acid (HMDB00005), Aminoadipic acid (HMDB00510), Guanidoacetic acid (HMDB00128), Ornithine (HMDB00214), Saccharopine (HMDB00279), 3-Hydroxybutyryl-CoA (HMDB01166), hypoxanthine (CHEBI:17368), 5,10-Methylene-THF (HMDB01533), L-alanine (CHEBI:16977), 3-Sulfinylpyruvic acid (HMDB01405), sulfite (CHEBI:17359), (S)-2,3,4,5-tetrahydropyridine -2-carboxylic acid (CHEBI:49014), L-Glutamine (HMDB00641), xanthine (CHEBI:15318), L-cystathionine (CHEBI:17482), Citrulline (HMDB00904), Pyridoxal 5'-phosphate (HMDB01491), Argininosuccinic acid (HMDB00052), L-lysine (CHEBI:29967), Oxoglutaric acid (HMDB00208), Cysteine (CHEBI:15356), Water (HMDB0002111), NADPH (HMDB0000221), NADP (HMDB0000217), Oxoglutaric acid (CHEBI:30915), L-Glutamic acid (HMDB00148), FAD (CHEBI:16238), Oxygen (CHEBI:25805), Hydrogen peroxide (HMDB03125), Water (HMDB02111), L-lysine (CHEBI:18019), Pyrophosphate (HMDB00250), ATP (CHEBI:30616), Carbon dioxide (HMDB01967), (R)-Lipoic acid (HMDB01451), Dihydrolipoate (HMDB12210), NADH (HMDB01487), L-arginine (CHEBI:29952), S-Adenosylhomocysteine (HMDB00939), S-Adenosylmethionine (HMDB01185), Creatine (CHEBI:16919), Fumaric acid (HMDB00134), AMP (HMDB0000045), L-aspartic acid (CHEBI:17053), Urea (CHEBI:16199), Carbamoyl phosphate (HMDB01096), Phosphate (HMDB0002142), Phosphoric acid (HMDB0002142), ADP (HMDB0001341), ATP (HMDB0000538), Hydrogen Ion (HMDB0059597), NAD (HMDB0000902), NADH (CHEBI:16908), Coenzyme A (HMDB01423), Oxaloacetate (HMDB0000223), Acetyl-CoA (HMDB0001206), Pyruvate (HMDB0000243), Malate (HMDB0000744), Aspartate (HMDB0000191), 2P-Glycerate (HMDB0000362), 1,3BP-Glycerate (HMDB0001270), 3P-Glycerate (HMDB0000807), Fructose-1,6BP (HMDB0001058), Lactate (HMDB0000190), Glucose (HMDB0000122), Glyceraldehyde 3P (HMDB0001112), Fructose 6P (CHEBI:61527), Dihydroxyacetone-P (HMDB0001473), P-enolpyruvate (HMDB0000263), Glucose-6P (CHEBI:75052), Glucose-6P (open) (CHEBI:57584), Fructose 6P (open) (CHEBI:57579), Phosphohydroxypyruvic acid (HMDB01024)

Linked pathways: TCA Cycle
Diagram labels: No reaction; Dissipation; Accumulation; Low reaction rate; Biotinidase deficiency; Perixosome; Pyridoxine dependent epilepsy; Endoplasmic reticullum; Citrate Transporter Disorder; GLUT1 deficiency syndrome; Mitochondrion; Cytosol; Non-Ketotic Hyperglycinemia; Serine deficiency; Citrullinemia Type I; Creatine Deficiency; Molybdenum cofactor deficiency
Notes on components:
- G6PC: Not present in brain and muscle, so those organs can not produce their own glucose in the gluconeogenesis pathway
- Glucose-6P: Glucose-6-Phosphate (2-)
- Gck: Gck is mainly active in liver
- Glucose-6P (open): D-Glucose-6-Phosphate (2-) open form
- PGI: phosphoglucose isomerase (PGI)
- Fructose 6P (open): fructose-6-phosphate (2-) open form
- Gpi: glucose-6-phosphate isomerase
- Aco1: glucose-6-phosphate isomerase
References:
- Saleem H et al. (2023) Biotinidase Deficiency. . PMID 32809442
- Rao KS et al. (2006) Kinetic mechanism of glutaryl-CoA dehydrogenase. Biochemistry. PMID 17176108
- Strovel ET et al. (2017) Laboratory diagnosis of biotinidase deficiency, 2017 update: a technical standard and guideline of the American College of Medical Genetics and Genomics. Genet Med. PMID 28682309
- Osmanovic A et al. (2021) Heterozygous DHTKD1 Variants in Two European Cohorts of Amyotrophic Lateral Sclerosis Patients. Genes (Basel). PMID 35052424
- Bennett MJ et al. (2006) Reye-like syndrome resulting from novel missense mutations in mitochondrial medium- and short-chain l-3-hydroxy-acyl-CoA dehydrogenase. Mol Genet Metab. PMID 16725361
- Bricker DK et al. (2012) A mitochondrial pyruvate carrier required for pyruvate uptake in yeast, Drosophila, and humans. Science. PMID 22628558
- Kaminiów K et al. (2021) Pyridoxine-Dependent Epilepsy and Antiquitin Deficiency Resulting in Neonatal-Onset Refractory Seizures. Brain Sci. PMID 35053812
- Stone WL et al. (2023) Urea Cycle Disorders. . PMID 29493985
- Peters H et al. (2014) ECHS1 mutations in Leigh disease: a new inborn error of metabolism affecting valine metabolism. Brain. PMID 25125611
- Osman C et al. (2020) Diagnosis of pyridoxine-dependent epilepsy in an adult presenting with recurrent status epilepticus. Epilepsia. PMID 31849043
- Majd H et al. (2018) Pathogenic mutations of the human mitochondrial citrate carrier SLC25A1 lead to impaired citrate export required for lipid, dolichol, ubiquinone and sterol synthesis. Biochim Biophys Acta Bioenerg. PMID 29031613
- Alonzo Martínez MC et al. (2020) Molybdenum Cofactor Deficiency: Mega Cisterna Magna in Two Consecutive Pregnancies and Review of the Literature. Appl Clin Genet. PMID 32099439
- van der Crabben SN et al. (2013) An update on serine deficiency disorders. J Inherit Metab Dis. PMID 23463425
- Goh DL et al. (2002) Characterization of the human gene encoding alpha-aminoadipate aminotransferase (AADAT). Mol Genet Metab. PMID 12126930
- Wakazono A et al. (1995) Molecular, biochemical, and clinical characterization of mitochondrial acetoacetyl-coenzyme A thiolase deficiency in two further patients. Hum Mutat. PMID 7728148
- Kalhan SC et al. (2012) Resurgence of serine: an often neglected but indispensable amino Acid. J Biol Chem. PMID 22566694
- Quinonez SC et al. (1993) Citrullinemia Type I. . PMID 20301631
- Mayr SJ et al. (2021) Molybdenum cofactor biology, evolution and deficiency. Biochim Biophys Acta Mol Cell Res. PMID 33017596
- Kory N et al. (2018) SFXN1 is a mitochondrial serine transporter required for one-carbon metabolism. Science. PMID 30442778
- Sharer JD et al. (2017) Laboratory diagnosis of creatine deficiency syndromes: a technical standard and guideline of the American College of Medical Genetics and Genomics. Genet Med. PMID 28055022
- Topcu M et al. (2001) Molybdenum cofactor deficiency: report of three cases presenting as hypoxic-ischemic encephalopathy. J Child Neurol. PMID 11332461
- Tan M et al. (2020) Inhibition of the mitochondrial citrate carrier, Slc25a1, reverts steatosis, glucose intolerance, and inflammation in preclinical models of NAFLD/NASH. Cell Death Differ. PMID 31959914
- Leuzzi V et al. (2013) Inborn errors of creatine metabolism and epilepsy. Epilepsia. PMID 23157605